Organism: Sphaerisporangium rubeum. Proteins placed by automatic annotation (unreviewed entries).

Sub-pathway: L-homocysteine from S-adenosyl-L-homocysteine
Step 1 of 1: adenosylhomocysteinase (EC 3.13.2.1). Genes: ahcY (BJ992_001494, A0A7X0IDM9), ahcY (BJ992_001493, A0A7X0IE91)
  S-adenosyl-L-homocysteine + H2O = L-homocysteine + adenosine [RHEA:21708]

Pathway: L-homocysteine biosynthesis (amino-acid biosynthesis) in Sphaerisporangium rubeum.
